Prephenate biosynthesis in Marinobacter orientalis

Class: Metabolic intermediate biosynthesis. Proteins placed by automatic annotation (unreviewed entries).

Sub-pathway: prephenate from chorismate
Step 1 of 1: chorismate mutase (EC 5.4.99.5); prephenate dehydratase (EC 4.2.1.51). Genes: pheA (HIU99_15890, A0A7Y0WTQ0)
  chorismate = prephenate [RHEA:13897]
  prephenate + H(+) = 3-phenylpyruvate + CO2 + H2O [RHEA:21648]
